# Valine, leucine and isoleucine biosynthesis - Aeromicrobium sp. A1-2
KEGG pathway aeb00290
Organism: Aeromicrobium sp. A1-2 (Prokaryotes > Bacteria > Actinomycetota > Aeromicrobium)
The steps and any description are KEGG's general ones. This genome's genes are matched to them by orthology.
Class: Metabolism > Amino acid metabolism

## Valine/isoleucine biosynthesis, pyruvate => valine / 2-oxobutanoate => isoleucine (module M00019, complete in this genome)
Step 1: Pyruvate => (S)-2-Acetolactate. (S)-2-Acetolactate + CO2 <=> 2 Pyruvate (R00226, EC 2.2.1.6). Catalysed by acetolactate synthase I/II/III large subunit: C6I20_02395, C6I20_09965; acetolactate synthase I/III small subunit: C6I20_09960.
Step 2: (S)-2-Acetolactate <=> 3-Hydroxy-3-methyl-2-oxobutanoic acid (R05071, EC 1.1.1.86). Catalysed by ketol-acid reductoisomerase: C6I20_09955.
Step 3: 3-Hydroxy-3-methyl-2-oxobutanoic acid <=> (R)-2,3-Dihydroxy-3-methylbutanoate. (R)-2,3-Dihydroxy-3-methylbutanoate + NADP+ <=> 3-Hydroxy-3-methyl-2-oxobutanoic acid + NADPH + H+ (R04440, EC 1.1.1.86). Catalysed by ketol-acid reductoisomerase: C6I20_09955.
  Alternative to steps 2-3: (S)-2-Acetolactate => (R)-2,3-Dihydroxy-3-methylbutanoate. (R)-2,3-Dihydroxy-3-methylbutanoate + NADP+ <=> (S)-2-Acetolactate + NADPH + H+ (R04439, EC 1.1.1.86). Catalysed by ketol-acid reductoisomerase: C6I20_09955.
Step 4: (R)-2,3-Dihydroxy-3-methylbutanoate => 3-Methyl-2-oxobutanoic acid. (R)-2,3-Dihydroxy-3-methylbutanoate <=> 3-Methyl-2-oxobutanoic acid + H2O (R04441, EC 4.2.1.9). Catalysed by dihydroxy-acid dehydratase: ilvD (C6I20_09975).
Step 5: 3-Methyl-2-oxobutanoic acid => L-Valine. L-Valine + 2-Oxoglutarate <=> 3-Methyl-2-oxobutanoic acid + L-Glutamate (R01214, EC 2.6.1.42). Catalysed by branched-chain amino acid aminotransferase: C6I20_09330, C6I20_09920.
Step 6: New starting compound: 2-Oxobutanoate => (S)-2-Aceto-2-hydroxybutanoate. Pyruvate + 2-Oxobutanoate <=> (S)-2-Aceto-2-hydroxybutanoate + CO2 (R08648, EC 2.2.1.6). Catalysed by acetolactate synthase I/II/III large subunit: C6I20_02395, C6I20_09965; acetolactate synthase I/III small subunit: C6I20_09960.
Step 7: (S)-2-Aceto-2-hydroxybutanoate <=> (R)-3-Hydroxy-3-methyl-2-oxopentanoate (R05069, EC 1.1.1.86). Catalysed by ketol-acid reductoisomerase: C6I20_09955.
Step 8: (R)-3-Hydroxy-3-methyl-2-oxopentanoate <=> (R)-2,3-Dihydroxy-3-methylpentanoate. (R)-2,3-Dihydroxy-3-methylpentanoate + NADP+ <=> (R)-3-Hydroxy-3-methyl-2-oxopentanoate + NADPH + H+ (R05068, EC 1.1.1.86). Catalysed by ketol-acid reductoisomerase: C6I20_09955.
Step 9: (R)-2,3-Dihydroxy-3-methylpentanoate => (S)-3-Methyl-2-oxopentanoic acid. (R)-2,3-Dihydroxy-3-methylpentanoate <=> (S)-3-Methyl-2-oxopentanoic acid + H2O (R05070, EC 4.2.1.9). Catalysed by dihydroxy-acid dehydratase: ilvD.
Step 10: (S)-3-Methyl-2-oxopentanoic acid => L-Isoleucine. L-Isoleucine + 2-Oxoglutarate <=> (S)-3-Methyl-2-oxopentanoic acid + L-Glutamate (R02199, EC 2.6.1.42). Catalysed by branched-chain amino acid aminotransferase: C6I20_09330, C6I20_09920.

## Leucine biosynthesis, 2-oxoisovalerate => 2-oxoisocaproate (module M00432, complete in this genome)
Step 1: 3-Methyl-2-oxobutanoic acid + Acetyl-CoA => alpha-Isopropylmalate. alpha-Isopropylmalate + CoA <=> Acetyl-CoA + 3-Methyl-2-oxobutanoic acid + H2O (R01213, EC 2.3.3.13). Catalysed by 2-isopropylmalate synthase: leuA (C6I20_04615), C6I20_09905.
Step 2: alpha-Isopropylmalate <=> (2R,3S)-3-Isopropylmalate. alpha-Isopropylmalate <=> 2-Isopropylmaleate + H2O (R03968, EC 4.2.1.33). Catalysed by 3-isopropylmalate/(R)-2-methylmalate dehydratase large subunit: leuC (C6I20_04715); 3-isopropylmalate/(R)-2-methylmalate dehydratase small subunit: leuD (C6I20_04720). Then: (2R,3S)-3-Isopropylmalate <=> 2-Isopropylmaleate + H2O (R04001, EC 4.2.1.33). Catalysed by 3-isopropylmalate/(R)-2-methylmalate dehydratase large subunit: leuC; 3-isopropylmalate/(R)-2-methylmalate dehydratase small subunit: leuD.
Step 3: (2R,3S)-3-Isopropylmalate => 4-Methyl-2-oxopentanoate. (2R,3S)-3-Isopropylmalate + NAD+ <=> (2S)-2-Isopropyl-3-oxosuccinate + NADH + H+ (R04426, EC 1.1.1.85). Catalysed by 3-isopropylmalate dehydrogenase: C6I20_09925. Then: 4-Methyl-2-oxopentanoate + CO2 <=> (2S)-2-Isopropyl-3-oxosuccinate (R01652). Non-enzymatic.

## Isoleucine biosynthesis, pyruvate => 2-oxobutanoate (module M00535, partly present)
Step 1: Pyruvate => (R)-2-Methylmalate. Reaction R07399. No gene is listed for this step.
Step 2: (R)-2-Methylmalate => 2-Methylmaleate. (R)-2-Methylmalate <=> 2-Methylmaleate + H2O (R03896, EC 4.2.1.35). Catalysed by 3-isopropylmalate/(R)-2-methylmalate dehydratase large subunit: leuC; 3-isopropylmalate/(R)-2-methylmalate dehydratase small subunit: leuD.
Step 3: 2-Methylmaleate => D-erythro-3-Methylmalate. 2-Methylmaleate + H2O <=> D-erythro-3-Methylmalate (R03898, EC 4.2.1.35). Catalysed by 3-isopropylmalate/(R)-2-methylmalate dehydratase large subunit: leuC; 3-isopropylmalate/(R)-2-methylmalate dehydratase small subunit: leuD.
Step 4: D-erythro-3-Methylmalate => 2-Oxobutanoate. 2-Oxobutanoate + CO2 + NADH + H+ <=> D-erythro-3-Methylmalate + NAD+ (R00994, EC 1.1.1.85). Catalysed by 3-isopropylmalate dehydrogenase: C6I20_09925.

## Further reactions
  L-Threonine => 2-Oxobutanoate. L-Threonine <=> 2-Oxobutanoate + Ammonia (R00996, EC 4.3.1.19). Catalysed by threonine dehydratase: C6I20_11790.
  3-Methyl-2-oxobutanoic acid <=> L-Valine. L-Valine + Pyruvate <=> 3-Methyl-2-oxobutanoic acid + L-Alanine (R01215, EC 2.6.1.66). Catalysed by alanine-synthesizing transaminase: C6I20_05755.
  3-Methyl-2-oxobutanoic acid => L-Valine. L-Valine + H2O + NAD+ <=> 3-Methyl-2-oxobutanoic acid + Ammonia + NADH + H+ (R01434, EC 1.4.1.9). Catalysed by leucine dehydrogenase: C6I20_12960.
  (S)-3-Methyl-2-oxopentanoic acid => L-Isoleucine. L-Isoleucine + NAD+ + H2O <=> (S)-3-Methyl-2-oxopentanoic acid + Ammonia + NADH + H+ (R02196, EC 1.4.1.9). Catalysed by leucine dehydrogenase: C6I20_12960.
  L-Leucine <=> 4-Methyl-2-oxopentanoate. L-Leucine + H2O + NAD+ <=> 4-Methyl-2-oxopentanoate + Ammonia + NADH + H+ (R01088, EC 1.4.1.9). Catalysed by leucine dehydrogenase: C6I20_12960.
  L-Leucine <=> 4-Methyl-2-oxopentanoate. L-Leucine + 2-Oxoglutarate <=> 4-Methyl-2-oxopentanoate + L-Glutamate (R01090, EC 2.6.1.42). Catalysed by branched-chain amino acid aminotransferase: C6I20_09330, C6I20_09920.

## Modules complete in this genome
  Valine/isoleucine biosynthesis, pyruvate => valine / 2-oxobutanoate => isoleucine (M00019)
  Isoleucine biosynthesis, threonine => 2-oxobutanoate => isoleucine (M00570)
  Leucine biosynthesis, 2-oxoisovalerate => 2-oxoisocaproate (M00432)
